Organism: Olea europaea
Source: MapMan bin assignment (PLAZA 5.0)

Synthetase (1):
Oeu002199.1

Bifunctional synthetase and hydrolase (1):
Oeu026246.1

Hydrolase (1):
Oeu011466.1

MapMan bin: Multi-process regulation > ppGpp (hyperphosphorylated guanylate) signalling
Identifier: 27.13
Parent bin: Multi-process regulation
Child terms with annotated genes: Multi-process regulation > ppGpp (hyperphosphorylated guanylate) signalling > ppGpp synthetase (CRSH) (1); Multi-process regulation > ppGpp (hyperphosphorylated guanylate) signalling > bifunctional ppGpp synthetase and hydrolase (RSH) (1); Multi-process regulation > ppGpp (hyperphosphorylated guanylate) signalling > ppGpp hydrolase (RSH1) (1)
